Selenocysteinyl-tRNA(Sec) biosynthesis in Alteromonas aestuariivivens

Class: Aminoacyl-tRNA biosynthesis. Proteins placed by automatic annotation (unreviewed entries).

Sub-pathway: L-seryl-tRNA(Sec) from L-serine and tRNA(Sec)
Step 1 of 1: serine--tRNA ligase (EC 6.1.1.11). Genes: serS (DXV75_04435, A0A3D8MB96)
  tRNA(Sec) + L-serine + ATP = L-seryl-tRNA(Sec) + AMP + diphosphate + H(+) [RHEA:42580]
  tRNA(Ser) + L-serine + ATP = L-seryl-tRNA(Ser) + AMP + diphosphate + H(+) [RHEA:12292]
